# Photosynthesis > photophosphorylation > chlororespiration > NADH dehydrogenase-like (NDH) complex > assembly and maintenance > Cpn60 chaperonin heterodimer > subunit alpha

Organism: Setaria italica
Source: MapMan bin assignment (PLAZA 5.0)

Genes assigned to this bin (3):
- Seita.2G129300
- Seita.3G283900
- Seita.9G002600

Identifier: 1.1.8.1.6.2.1
Parent bin: Photosynthesis > photophosphorylation > chlororespiration > NADH dehydrogenase-like (NDH) complex > assembly and maintenance > Cpn60 chaperonin heterodimer
